Pathway: Inositol phosphate metabolism - Agrobacterium rubi
KEGG pathway arui00562
Organism: Agrobacterium rubi (Prokaryotes > Bacteria > Alphaproteobacteria > Agrobacterium)
The steps and any description are KEGG's general ones. This genome's genes are matched to them by orthology.
Class: Metabolism > Carbohydrate metabolism

Reactions
1D-myo-Inositol 3-phosphate => myo-Inositol. 1D-myo-Inositol 3-phosphate + H2O <=> myo-Inositol + Orthophosphate (R01187, EC 3.1.3.25). Catalysed by myo-inositol-1(or 4)-monophosphatase: G6M88_05100, G6M88_10510, G6M88_18520, G6M88_25055.
Inositol 1-phosphate => myo-Inositol. Inositol 1-phosphate + H2O <=> myo-Inositol + Orthophosphate (R01185, EC 3.1.3.25). Catalysed by myo-inositol-1(or 4)-monophosphatase: G6M88_05100, G6M88_10510, G6M88_18520, G6M88_25055.
myo-Inositol <=> 2,4,6/3,5-Pentahydroxycyclohexanone. myo-Inositol + NAD+ <=> 2,4,6/3,5-Pentahydroxycyclohexanone + NADH + H+ (R01183, EC 1.1.1.18). Catalysed by myo-inositol 2-dehydrogenase / D-chiro-inositol 1-dehydrogenase: iolG (G6M88_20065).
2,4,6/3,5-Pentahydroxycyclohexanone <=> 3D-3,5/4-Trihydroxycyclohexane-1,2-dione. 2,4,6/3,5-Pentahydroxycyclohexanone <=> 3D-3,5/4-Trihydroxycyclohexane-1,2-dione + H2O (R02782, EC 4.2.1.44). Catalysed by inosose dehydratase: iolE (G6M88_20415).
3D-3,5/4-Trihydroxycyclohexane-1,2-dione => 5-Deoxy-D-glucuronate. 3D-3,5/4-Trihydroxycyclohexane-1,2-dione + H2O <=> 5-Deoxy-D-glucuronate (R08603, EC 3.7.1.22). Catalysed by 3D-(3,5/4)-trihydroxycyclohexane-1,2-dione acylhydrolase (decyclizing): iolD (G6M88_20410).
5-Deoxy-D-glucuronate <=> 2-Deoxy-5-keto-D-gluconic acid (R08503, EC 5.3.1.30). Catalysed by 5-deoxy-glucuronate isomerase: iolB (G6M88_20420).
2-Deoxy-5-keto-D-gluconic acid => 2-Deoxy-5-keto-D-gluconic acid 6-phosphate. 2-Deoxy-5-keto-D-gluconic acid + ATP <=> 2-Deoxy-5-keto-D-gluconic acid 6-phosphate + ADP (R05661, EC 2.7.1.92). Catalysed by 5-dehydro-2-deoxygluconokinase: iolC (G6M88_20405).
3-Oxopropanoate => Acetyl-CoA. 3-Oxopropanoate + CoA + NAD+ <=> Acetyl-CoA + CO2 + NADH + H+ (R00705, EC 1.2.1.18, 1.2.1.27). Catalysed by malonate-semialdehyde dehydrogenase (acetylating) / methylmalonate-semialdehyde dehydrogenase: G6M88_08725.
3-Oxopropanoate => Acetyl-CoA. 3-Oxopropanoate + CoA + NADP+ <=> Acetyl-CoA + CO2 + NADPH + H+ (R00706, EC 1.2.1.18). Catalysed by malonate-semialdehyde dehydrogenase (acetylating) / methylmalonate-semialdehyde dehydrogenase: G6M88_08725.
Glycerone phosphate => D-Glyceraldehyde 3-phosphate. D-Glyceraldehyde 3-phosphate <=> Glycerone phosphate (R01015, EC 5.3.1.1). Catalysed by triosephosphate isomerase (TIM): G6M88_00075.
myo-Inositol 4-phosphate => myo-Inositol. myo-Inositol 4-phosphate + H2O <=> myo-Inositol + Orthophosphate (R01186, EC 3.1.3.25). Catalysed by myo-inositol-1(or 4)-monophosphatase: G6M88_05100, G6M88_10510, G6M88_18520, G6M88_25055.
Phytic acid => Inositol 1,2,3,5,6-pentakisphosphate. Phytic acid + H2O <=> Inositol 1,2,3,5,6-pentakisphosphate + Orthophosphate (R03372, EC 3.1.3.26). Catalysed by 4-phytase / acid phosphatase: G6M88_09665.
1D-chiro-Inositol <=> 1-Keto-D-chiro-inositol. 1D-chiro-Inositol + NAD+ <=> 1-Keto-D-chiro-inositol + NADH + H+ (R09951, EC 1.1.1.369). Catalysed by myo-inositol 2-dehydrogenase / D-chiro-inositol 1-dehydrogenase: iolG.
